Organism: Pseudomonas putida KT2440. Proteins placed by automatic annotation (unreviewed entries).

Sub-pathway: prephenate from chorismate
Step 1 of 1: chorismate mutase (EC 5.4.99.5); prephenate dehydratase (EC 4.2.1.51). Genes: pheA (PP_1769, Q88M06)
  chorismate = prephenate [RHEA:13897]
  prephenate + H(+) = 3-phenylpyruvate + CO2 + H2O [RHEA:21648]

Pathway: prephenate biosynthesis (metabolic intermediate biosynthesis) in Pseudomonas putida KT2440.
